L-lysine degradation via saccharopine pathway in Hyphomicrobium sulfonivorans

Class: Amino-acid degradation. Proteins placed by automatic annotation (unreviewed entries).

Sub-pathway: glutaryl-CoA from L-lysine
Step 6 of 6: dihydrolipoyllysine-residue succinyltransferase (EC 2.3.1.61). Genes: APY04_0722 (A0A109BM70)
  N(6)-[(R)-dihydrolipoyl]-L-lysyl-[protein] + succinyl-CoA = N(6)-[(R)-S(8)-succinyldihydrolipoyl]-L-lysyl-[protein] + CoA [RHEA:15213]
